Pathway: Butanoate metabolism - Altererythrobacter epoxidivorans
KEGG pathway aep00650
Organism: Altererythrobacter epoxidivorans (Prokaryotes > Bacteria > Alphaproteobacteria > Altererythrobacter)
The steps and any description are KEGG's general ones. This genome's genes are matched to them by orthology.
Class: Metabolism > Carbohydrate metabolism

Reactions:
- Acetyl-CoA <=> Acetoacetyl-CoA. 2 Acetyl-CoA <=> CoA + Acetoacetyl-CoA (R00238, EC 2.3.1.16, 2.3.1.9). Catalysed by acetyl-CoA C-acetyltransferase: AMC99_01263, AMC99_02174, AMC99_02175, AMC99_02360, AMC99_00478, AMC99_01936, AMC99_02372.
- Acetoacetate <=> (R)-3-Hydroxybutanoate. (R)-3-Hydroxybutanoate + NAD+ <=> Acetoacetate + NADH + H+ (R01361, EC 1.1.1.30). Catalysed by 3-hydroxybutyrate dehydrogenase: AMC99_01344.
- Succinate semialdehyde => Succinate. Succinate semialdehyde + NAD+ + H2O <=> Succinate + NADH + H+ (R00713, EC 1.2.1.16). Catalysed by succinate-semialdehyde dehydrogenase / glutarate-semialdehyde dehydrogenase: AMC99_00800, AMC99_01933, AMC99_02762.
- Succinate semialdehyde => Succinate. Succinate semialdehyde + NADP+ + H2O <=> Succinate + NADPH + H+ (R00714, EC 1.2.1.16, 1.2.1.79). Catalysed by succinate-semialdehyde dehydrogenase / glutarate-semialdehyde dehydrogenase: AMC99_00800, AMC99_01933, AMC99_02762.
- Acetoacetate <=> Acetoacetyl-CoA. Succinyl-CoA + Acetoacetate <=> Succinate + Acetoacetyl-CoA (R00410, EC 2.8.3.5). Catalysed by 3-oxoacid CoA-transferase subunit A: AMC99_02784; 3-oxoacid CoA-transferase subunit B: AMC99_02782.
- Methyl acetate => Methanol. Methyl acetate + H2O <=> Acetate + Methanol (R10705, EC 3.1.1.114). Catalysed by methyl acetate hydrolase: AMC99_02810.
- Succinate <=> Fumarate. Quinone + Succinate <=> Hydroquinone + Fumarate (R02164, EC 1.3.5.1). Catalysed by succinate dehydrogenase flavoprotein subunit: AMC99_01353; succinate dehydrogenase iron-sulfur subunit: AMC99_01285; succinate dehydrogenase cytochrome b subunit: AMC99_01355; succinate dehydrogenase membrane anchor subunit: AMC99_01354.
- Pyruvate => (S)-2-Acetolactate. (S)-2-Acetolactate + CO2 <=> 2 Pyruvate (R00226, EC 2.2.1.6). Catalysed by acetolactate synthase I/II/III large subunit: AMC99_01048; acetolactate synthase I/III small subunit: AMC99_01047.
- Pyruvate => Acetyl-CoA. 2 Reduced ferredoxin + Acetyl-CoA + CO2 + 2 H+ <=> 2 Oxidized ferredoxin + Pyruvate + CoA (R01196, EC 1.2.7.11). Catalysed by 2-oxoglutarate/2-oxoacid ferredoxin oxidoreductase subunit alpha: AMC99_01337; 2-oxoglutarate/2-oxoacid ferredoxin oxidoreductase subunit beta: AMC99_01336.
- Crotonoyl-CoA <=> (S)-3-Hydroxybutanoyl-CoA. (S)-3-Hydroxybutanoyl-CoA <=> Crotonoyl-CoA + H2O (R03026, EC 4.2.1.17). Catalysed by enoyl-CoA hydratase: AMC99_00342.
- (S)-3-Hydroxybutanoyl-CoA <=> Acetoacetyl-CoA. (S)-3-Hydroxybutanoyl-CoA + NAD+ <=> Acetoacetyl-CoA + NADH + H+ (R01975, EC 1.1.1.35). Catalysed by 3-hydroxyacyl-CoA dehydrogenase: AMC99_00476.
- (S)-3-Hydroxybutanoyl-CoA <=> Acetoacetyl-CoA. (S)-3-Hydroxybutanoyl-CoA + NADP+ <=> Acetoacetyl-CoA + NADPH + H+ (R01976, EC 1.1.1.157). Catalysed by 3-hydroxybutyryl-CoA dehydrogenase: AMC99_02755.
- (R)-3-Hydroxybutanoyl-CoA <=> Acetoacetyl-CoA. (R)-3-Hydroxybutanoyl-CoA + NADP+ <=> Acetoacetyl-CoA + NADPH + H+ (R01977, EC 1.1.1.36). Catalysed by acetoacetyl-CoA reductase: AMC99_02393.
- (R)-3-Hydroxybutanoyl-CoA <=> Poly-beta-hydroxybutyrate. n (R)-3-Hydroxybutanoyl-CoA <=> Poly-beta-hydroxybutyrate + n CoA (R04254, EC 2.3.1.304). Catalysed by poly[(R)-3-hydroxyalkanoate] polymerase subunit PhaC: AMC99_00322, AMC99_01374.
- Poly-beta-hydroxybutyrate <=> (R)-3-((R)-3-Hydroxybutanoyloxy)butanoate. Poly-beta-hydroxybutyrate + H2O <=> Poly[(R)-3-hydroxybutanoate]x + (R)-3-((R)-3-Hydroxybutanoyloxy)butanoate (R05118, EC 3.1.1.75). Catalysed by poly(3-hydroxybutyrate) depolymerase: AMC99_02369.
